Organism: Ostreococcus lucimarinus
Source: MapMan bin assignment (Mercator4 X4, Ensembl Plants 39)

SNF1-related SnRK1 complex (3):
OSTLU_19706, OSTLU_12650, OSTLU_33884

SNF1-related SnRK2 (2):
- OSTLU_28923 (predicted protein)
- OSTLU_86646 (predicted protein)

CDPK (2):
OSTLU_24253, OSTLU_49728

MapMan bin: Protein modification > phosphorylation > CAMK kinase superfamily
Identifier: 18.8.5
Parent bin: Protein modification > phosphorylation
Child terms with annotated genes: Protein modification > phosphorylation > CAMK kinase superfamily > SNF1-related SnRK1 kinase complex (3); Protein modification > phosphorylation > CAMK kinase superfamily > SNF1-related SnRK2 kinase (2); Protein modification > phosphorylation > CAMK kinase superfamily > CDPK kinase (2)
